EMBL GEMs Variovorax soli NBRC 106424: PHAs Metabolism
Organism: Variovorax soli NBRC 106424
24 reactions and 3 genes.
The model file names no subsystems; reactions are grouped by the subsystem or pathway that their identifiers have in BiGG, VMH, KEGG or MetaCyc, so a group may be only a fragment of its pathway.

reaction | equation | compartment | EC | gene rule | PMID
3 Hydroxyacyl ACPCoA Transacylase | (R)-3-Hydroxydecanoyl-[acyl-carrier protein] + Coenzyme A ⇌ Acyl carrier protein + (R)-Hydroxydecanoyl-CoA | cytosol | - | - | -
3 Hydroxyacyl ACPCoA Transacylase | (R)-3-Hydroxydodecanoyl-[acyl-carrier protein] + Coenzyme A ⇌ Acyl carrier protein + (R)-3-Hydroxydodecanoyl-CoA | cytosol | - | - | -
3 Hydroxyacyl ACPCoA Transacylase | (R)-3-Hydroxytetradecanoyl-[acyl-carrier protein] + Coenzyme A ⇌ Acyl carrier protein + (R)-3-hydroxytetradecanoyl-coa | cytosol | - | - | -
3 Hydroxyacyl ACPCoA Transacylase | (R)-3-Hydroxyhexanoyl-[acyl-carrier protein] + Coenzyme A ⇌ Acyl carrier protein + (R)-Hydroxyhexanoyl-CoA | cytosol | - | - | -
3 Hydroxyacyl ACPCoA Transacylase | (R)-3-Hydroxyoctanoyl-[acyl-carrier protein] + Coenzyme A ⇌ Acyl carrier protein + (R)-Hydroxyoctanoyl-CoA | cytosol | - | - | -
PHAPC80 | (R)-Hydroxyoctanoyl-CoA + Medium-chain length Polyhydroxyalkanoate growing. → Coenzyme A + C8:0-Medium-chain length Polyhydroxyalkanoate. | cytosol | - | WP_068642586.1 | -
DPHAPC80 | Coenzyme A + C8:0-Medium-chain length Polyhydroxyalkanoate. → (R)-Hydroxyoctanoyl-CoA + Medium-chain length Polyhydroxyalkanoate growing. | cytosol | - | WP_068642860.1 | -
3R  3 Hydroxyacyl CoANADP oxidoreductase | 3-Oxooctanoyl-CoA + H+ + Nicotinamide adenine dinucleotide phosphate - reduced ⇌ Nicotinamide adenine dinucleotide phosphate + (R)-Hydroxyoctanoyl-CoA | cytosol | 1.1.1.36 | WP_068643773.1 | -
PHAPC100 | (R)-Hydroxydecanoyl-CoA + Medium-chain length Polyhydroxyalkanoate growing. → Coenzyme A + C10:0-Medium-chain length Polyhydroxyalkanoate. | cytosol | - | WP_068642586.1 | -
DPHAPC100 | Coenzyme A + C10:0-Medium-chain length Polyhydroxyalkanoate. → (R)-Hydroxydecanoyl-CoA + Medium-chain length Polyhydroxyalkanoate growing. | cytosol | - | WP_068642860.1 | -
3R  3 Hydroxyacyl CoANADP oxidoreductase | 3-Oxodecanoyl-CoA + H+ + Nicotinamide adenine dinucleotide phosphate - reduced ⇌ Nicotinamide adenine dinucleotide phosphate + (R)-Hydroxydecanoyl-CoA | cytosol | 1.1.1.36 | WP_068643773.1 | -
PHAPC120 | (R)-3-Hydroxydodecanoyl-CoA + Medium-chain length Polyhydroxyalkanoate growing. → Coenzyme A + C12:0-Medium-chain length Polyhydroxyalkanoate. | cytosol | - | WP_068642586.1 | -
DPHAPC120 | Coenzyme A + C12:0-Medium-chain length Polyhydroxyalkanoate. → (R)-3-Hydroxydodecanoyl-CoA + Medium-chain length Polyhydroxyalkanoate growing. | cytosol | - | WP_068642860.1 | -
R  Hydroxyacyl CoANADP oxidoreductase | 3-Oxododecanoyl-CoA + H+ + Nicotinamide adenine dinucleotide phosphate - reduced ⇌ Nicotinamide adenine dinucleotide phosphate + (R)-3-Hydroxydodecanoyl-CoA | cytosol | - | WP_068643773.1 | -
PHAPC121 | (R)-Hydroxydodecanoyl-5-en-CoA + Medium-chain length Polyhydroxyalkanoate growing. → Coenzyme A + C12:1-Medium-chain length Polyhydroxyalkanoate. | cytosol | - | WP_068642586.1 | -
DPHAPC121 | Coenzyme A + C12:1-Medium-chain length Polyhydroxyalkanoate. → (R)-Hydroxydodecanoyl-5-en-CoA + Medium-chain length Polyhydroxyalkanoate growing. | cytosol | - | WP_068642860.1 | -
PHAPC140 | (R)-3-hydroxytetradecanoyl-coa + Medium-chain length Polyhydroxyalkanoate growing. → Coenzyme A + C14:0-Medium-chain length Polyhydroxyalkanoate. | cytosol | - | WP_068642586.1 | -
DPHAPC140 | Coenzyme A + C14:0-Medium-chain length Polyhydroxyalkanoate. → (R)-3-hydroxytetradecanoyl-coa + Medium-chain length Polyhydroxyalkanoate growing. | cytosol | - | WP_068642860.1 | -
3R  3 Hydroxyacyl CoANADP oxidoreductase | 3-Oxotetradecanoyl-CoA + H+ + Nicotinamide adenine dinucleotide phosphate - reduced ⇌ Nicotinamide adenine dinucleotide phosphate + (R)-3-hydroxytetradecanoyl-coa | cytosol | 1.1.1.36 | WP_068643773.1 | -
PHAPC141 | (R)-3-hydroxy-cis-myristol-7-eoyl-CoA + Medium-chain length Polyhydroxyalkanoate growing. → Coenzyme A + C14:1-Medium-chain length Polyhydroxyalkanoate. | cytosol | - | WP_068642586.1 | -
DPHAPC141 | Coenzyme A + C14:1-Medium-chain length Polyhydroxyalkanoate. → (R)-3-hydroxy-cis-myristol-7-eoyl-CoA + Medium-chain length Polyhydroxyalkanoate growing. | cytosol | - | WP_068642860.1 | -
PHAPC60 | (R)-Hydroxyhexanoyl-CoA + Medium-chain length Polyhydroxyalkanoate growing. → Coenzyme A + C6:0-Medium-chain length Polyhydroxyalkanoate | cytosol | - | WP_068642586.1 | -
DPHAPC60 | Coenzyme A + C6:0-Medium-chain length Polyhydroxyalkanoate → (R)-Hydroxyhexanoyl-CoA + Medium-chain length Polyhydroxyalkanoate growing. | cytosol | - | WP_068642860.1 | -
3R  3 Hydroxyacyl CoANADP oxidoreductase | 3-Oxohexanoyl-CoA + H+ + Nicotinamide adenine dinucleotide phosphate - reduced ⇌ Nicotinamide adenine dinucleotide phosphate + (R)-Hydroxyhexanoyl-CoA | cytosol | 1.1.1.36 | WP_068643773.1 | -

Genes: WP_068642860.1, WP_068642586.1, WP_068643773.1